MapMan bin: Chromatin organisation > post-translational histone modification > histone acetylation > NuA4 histone acetyltransferase complex > module shared with NuA4/SWR1 complexes > recruitment factor component SWC4
Species: Ananas comosus
Database: MapMan bin assignment (PLAZA 5.0)
Identifier: 12.3.1.1.5.3
Parent bin: Chromatin organisation > post-translational histone modification > histone acetylation > NuA4 histone acetyltransferase complex > module shared with NuA4/SWR1 complexes

Genes assigned to this bin (1):
- Aco005752
